Regulon: Sobic.003G052900 targets (part 2 of 2)
Species: Sorghum bicolor
Database: PlantRegMap
Method: promoter motif matches that lie in conserved elements or pass the FunTFBS conservation filter

Targets with a motif in a conserved element, continued:
Sobic.010G240500, Sobic.004G258450, Sobic.006G240100, Sobic.001G246400, Sobic.003G151500, Sobic.003G038600, Sobic.006G192500, Sobic.001G244300, Sobic.004G231400, Sobic.010G183032, Sobic.010G164900, Sobic.003G138000, Sobic.007G034400, Sobic.007G028900, Sobic.003G028600, Sobic.010G250700, Sobic.006G265700, Sobic.001G355200, Sobic.001G190500, Sobic.003G333800, Sobic.004G054200, Sobic.007G160501, Sobic.002G399500, Sobic.004G030600, Sobic.006G115400,
Sobic.003G114600, Sobic.001G198700, Sobic.009G094800, Sobic.004G024700, Sobic.010G083000, Sobic.001G495200, Sobic.006G114800, Sobic.010G025200, Sobic.001G081400, Sobic.002G200100, Sobic.001G003200, Sobic.007G013200, Sobic.001G181900, Sobic.009G045100, Sobic.007G139100, Sobic.001G116400, Sobic.006G213000, Sobic.003G302900, Sobic.004G321800, Sobic.001G010000, Sobic.010G250100, Sobic.001G198900, Sobic.001G074100, Sobic.004G028100, Sobic.010G277800,
Sobic.002G379866, Sobic.006G054300, Sobic.003G257200, Sobic.010G209000, Sobic.004G355101, Sobic.004G204100, Sobic.006G177500, Sobic.006G047500, Sobic.010G255500, Sobic.008G171800, Sobic.007G205700, Sobic.004G057900, Sobic.004G037100, Sobic.001G238600, Sobic.002G156800, Sobic.001G252500, Sobic.003G168100, Sobic.010G202900, Sobic.001G494200, Sobic.009G202400, Sobic.002G187300, Sobic.001G073500, Sobic.004G329300, Sobic.003G410700, Sobic.009G020800,
Sobic.003G034700, Sobic.004G298500, Sobic.003G320100, Sobic.007G119500, Sobic.003G210900, Sobic.007G220900, Sobic.010G091500, Sobic.004G028500, Sobic.004G027700, Sobic.001G055600, Sobic.006G027101, Sobic.009G213300, Sobic.002G238000, Sobic.009G221600, Sobic.007G038000, Sobic.001G033600, Sobic.007G190100, Sobic.003G046700, Sobic.010G178050, Sobic.010G257600, Sobic.004G030000, Sobic.003G074100, Sobic.006G231900, Sobic.001G282700, Sobic.009G224800,
Sobic.005G051800, Sobic.006G014500, Sobic.001G290766, Sobic.004G351800, Sobic.004G309900, Sobic.001G286400, Sobic.002G161800, Sobic.010G225500, Sobic.006G083500, Sobic.001G061000, Sobic.004G041500, Sobic.008G134800, Sobic.004G353300, Sobic.002G091500, Sobic.006G211000, Sobic.004G047100, Sobic.009G042900, Sobic.004G212400, Sobic.010G256700, Sobic.001G029700, Sobic.009G131550, Sobic.006G265600, Sobic.003G212900, Sobic.001G234766, Sobic.003G051100,
Sobic.001G099000, Sobic.003G350200, Sobic.006G247400, Sobic.001G139900, Sobic.006G221600, Sobic.009G024600, Sobic.008G159400, Sobic.006G160900, Sobic.006G224400, Sobic.007G182801, Sobic.001G426300, Sobic.007G115600, Sobic.009G104500, Sobic.003G243900, Sobic.003G427600, Sobic.004G079000, Sobic.010G171800, Sobic.004G249900, Sobic.003G442300, Sobic.001G092600, Sobic.004G310300, Sobic.006G067000, Sobic.003G329400, Sobic.004G119000, Sobic.004G203600,
Sobic.001G175300, Sobic.002G186900, Sobic.003G419800, Sobic.004G034900, Sobic.009G037700, Sobic.007G019100, Sobic.010G181150, Sobic.010G237650, Sobic.007G184500, Sobic.009G200900, Sobic.001G172400, Sobic.008G164525, Sobic.003G350000, Sobic.006G030100, Sobic.003G024600, Sobic.004G206401, Sobic.004G088300, Sobic.003G293600, Sobic.005G072600, Sobic.006G258900, Sobic.009G162000, Sobic.001G385066, Sobic.003G442800, Sobic.006G235600, Sobic.010G178700,
Sobic.009G240000, Sobic.001G297966, Sobic.002G052000, Sobic.003G241700, Sobic.005G044300, Sobic.005G013050, Sobic.004G277400, Sobic.006G263800, Sobic.006G176000, Sobic.004G067050, Sobic.005G014400, Sobic.002G028700, Sobic.004G177100, Sobic.006G176200, Sobic.008G020500, Sobic.003G333501, Sobic.010G195301, Sobic.001G322400, Sobic.010G188000, Sobic.003G202400, Sobic.003G241600, Sobic.001G429500, Sobic.001G054800, Sobic.006G127700, Sobic.002G234700,
Sobic.003G085100, Sobic.010G068001, Sobic.002G346250, Sobic.002G281850, Sobic.001G453800, Sobic.006G249700, Sobic.006G067600, Sobic.004G325300, Sobic.008G147500, Sobic.009G143900, Sobic.008G054600, Sobic.003G407200, Sobic.004G035900, Sobic.001G495600, Sobic.004G263300, Sobic.009G235200, Sobic.001G413100, Sobic.006G129900, Sobic.004G150200, Sobic.007G205800, Sobic.008G042700, Sobic.009G224200, Sobic.009G192933, Sobic.010G085500, Sobic.003G108300,
Sobic.002G179300, Sobic.003G260800, Sobic.006G079900, Sobic.004G104600, Sobic.003G303800, Sobic.008G000600, Sobic.001G290500, Sobic.003G184300, Sobic.001G024100, Sobic.002G120100, Sobic.001G227700, Sobic.003G184400, Sobic.001G463301, Sobic.002G349300, Sobic.001G421200, Sobic.006G254700, Sobic.004G030100, Sobic.004G326500, Sobic.004G039200, Sobic.003G204200, Sobic.001G129300, Sobic.001G426000, Sobic.004G087500, Sobic.006G103200, Sobic.010G249100,
Sobic.004G107300, Sobic.010G226201, Sobic.010G247700, Sobic.001G235000, Sobic.004G101000, Sobic.001G347800, Sobic.006G233000, Sobic.010G252600, Sobic.001G073400, Sobic.006G102900, Sobic.009G030701, Sobic.006G139900, Sobic.010G196000, Sobic.006G276200, Sobic.001G386000, Sobic.001G507550, Sobic.010G115200, Sobic.001G098000, Sobic.008G024100, Sobic.008G018600, Sobic.004G084400, Sobic.004G211600, Sobic.003G401000, Sobic.001G405150, Sobic.004G003700,
Sobic.002G314300, Sobic.001G506750, Sobic.006G179000, Sobic.001G426200, Sobic.001G209200, Sobic.001G250300, Sobic.008G098032, Sobic.004G181700, Sobic.008G088200, Sobic.003G309900, Sobic.006G124000, Sobic.009G016201, Sobic.010G019000, Sobic.003G008200, Sobic.006G201300, Sobic.009G189400, Sobic.008G021700, Sobic.005G200200, Sobic.001G152500, Sobic.007G062800, Sobic.003G150900, Sobic.001G107900, Sobic.001G124600, Sobic.004G212250, Sobic.006G029700,
Sobic.002G425700, Sobic.002G420300, Sobic.010G258000, Sobic.002G299700, Sobic.002G323300, Sobic.009G232400, Sobic.009G033600, Sobic.009G152100, Sobic.004G168900, Sobic.001G081100, Sobic.001G194300, Sobic.004G076100, Sobic.003G115332, Sobic.002G000300, Sobic.010G017300, Sobic.010G262300, Sobic.005G116900, Sobic.010G220500, Sobic.009G254200, Sobic.003G100100, Sobic.003G030600, Sobic.002G077500, Sobic.009G203733, Sobic.003G076001, Sobic.001G520700,
Sobic.003G277900, Sobic.001G490100, Sobic.006G195600, Sobic.001G331600, Sobic.010G092801, Sobic.001G321900, Sobic.010G101200, Sobic.007G020000, Sobic.009G057300, Sobic.001G276600, Sobic.008G113200, Sobic.006G204500, Sobic.009G151100, Sobic.006G158600, Sobic.008G053500, Sobic.002G380500, Sobic.001G230500, Sobic.006G214400, Sobic.007G098100, Sobic.003G122800, Sobic.007G140400, Sobic.010G111200, Sobic.003G031400, Sobic.001G518100, Sobic.001G157500,
Sobic.004G019500, Sobic.002G222900, Sobic.006G041866, Sobic.001G281600, Sobic.009G223100, Sobic.007G137201, Sobic.009G164200, Sobic.004G066800, Sobic.004G020401, Sobic.001G541601, Sobic.003G361100, Sobic.008G042800, Sobic.001G288601, Sobic.008G108500, Sobic.006G212600, Sobic.009G148100, Sobic.001G371650, Sobic.001G040300, Sobic.002G395600, Sobic.005G131600, Sobic.007G074000, Sobic.006G278000, Sobic.003G062300, Sobic.006G225200, Sobic.002G208900,
Sobic.007G018651, Sobic.003G018150, Sobic.002G123000, Sobic.007G155900, Sobic.003G262100, Sobic.006G115100, Sobic.009G229500, Sobic.004G031100, Sobic.002G430000, Sobic.008G019532, Sobic.003G433500, Sobic.010G130200, Sobic.001G519700, Sobic.005G055600, Sobic.009G122600, Sobic.009G041900, Sobic.001G374500, Sobic.001G234500, Sobic.006G065400, Sobic.003G440800, Sobic.008G096200, Sobic.010G015700, Sobic.001G430400, Sobic.008G118100, Sobic.001G007900,
Sobic.009G140800, Sobic.003G338100, Sobic.002G309900, Sobic.004G051600, Sobic.003G160800, Sobic.004G123100, Sobic.009G153600, Sobic.003G204750, Sobic.006G107600, Sobic.002G330300, Sobic.010G066400, Sobic.006G155000, Sobic.003G149700, Sobic.007G138000, Sobic.003G374400, Sobic.006G239000, Sobic.001G371100, Sobic.001G475701, Sobic.010G071000, Sobic.001G033400, Sobic.008G162000, Sobic.001G393200, Sobic.008G019466, Sobic.003G199300, Sobic.004G043600,
Sobic.006G180500, Sobic.001G119400, Sobic.004G324950, Sobic.006G066300, Sobic.002G347600, Sobic.007G178200, Sobic.001G405500, Sobic.002G280700, Sobic.009G228600, Sobic.003G432500, Sobic.003G125332, Sobic.005G128400, Sobic.004G259700, Sobic.006G106300, Sobic.010G252401, Sobic.010G246700, Sobic.001G236300, Sobic.002G296400, Sobic.007G206200, Sobic.006G195900, Sobic.001G526600, Sobic.007G075200, Sobic.003G296500, Sobic.009G098100, Sobic.002G257300,
Sobic.002G035100, Sobic.002G377200, Sobic.007G036700, Sobic.001G005800, Sobic.005G034700, Sobic.001G362400, Sobic.001G411900, Sobic.007G161600, Sobic.005G049200, Sobic.003G217566, Sobic.009G229100, Sobic.003G296800, Sobic.006G206900, Sobic.010G054100, Sobic.003G113300, Sobic.010G088200, Sobic.003G388251, Sobic.008G112100, Sobic.009G081500, Sobic.004G020900, Sobic.007G187700, Sobic.010G035500, Sobic.009G247300, Sobic.006G182800, Sobic.010G067300,
Sobic.009G042000, Sobic.004G265800, Sobic.004G344500, Sobic.009G038800, Sobic.008G125700, Sobic.010G135100, Sobic.001G488000, Sobic.001G139850, Sobic.003G130000, Sobic.004G337500, Sobic.004G235500, Sobic.001G322300, Sobic.006G033500, Sobic.004G330900, Sobic.003G160000, Sobic.003G127900, Sobic.003G014200, Sobic.007G095500, Sobic.001G544200, Sobic.006G156000, Sobic.009G025400, Sobic.009G219900, Sobic.001G033100, Sobic.003G372400, Sobic.001G142100,
Sobic.001G123400, Sobic.010G254100, Sobic.004G162900, Sobic.003G440600, Sobic.002G419100, Sobic.008G033500, Sobic.008G103300, Sobic.010G261900, Sobic.001G051800, Sobic.003G247400, Sobic.007G177300, Sobic.010G022400, Sobic.006G015700, Sobic.002G376000, Sobic.001G425800, Sobic.004G210500, Sobic.003G271201, Sobic.009G056100, Sobic.009G143000, Sobic.001G029600, Sobic.002G395500, Sobic.008G026700, Sobic.009G077100, Sobic.001G100200, Sobic.001G104900,
Sobic.001G321200, Sobic.010G131600, Sobic.003G395700, Sobic.002G332200, Sobic.001G212900, Sobic.006G140500, Sobic.004G291700, Sobic.004G033200, Sobic.004G350900, Sobic.001G443600, Sobic.004G049000, Sobic.001G322832, Sobic.010G249600, Sobic.002G399200, Sobic.001G148400, Sobic.003G210300, Sobic.004G342400, Sobic.006G243400, Sobic.001G298100, Sobic.006G038500, Sobic.006G087100, Sobic.010G263900, Sobic.010G269300, Sobic.006G226300, Sobic.007G204100,
Sobic.005G031100, Sobic.002G258900, Sobic.003G108401, Sobic.003G241050, Sobic.007G165701, Sobic.006G133500, Sobic.006G138400, Sobic.002G057600, Sobic.004G236400, Sobic.004G317700, Sobic.005G094332, Sobic.002G371200, Sobic.003G085600, Sobic.002G342800, Sobic.003G311100, Sobic.008G050400, Sobic.001G498000, Sobic.010G054300, Sobic.001G068901, Sobic.008G035300, Sobic.001G334300, Sobic.006G196900, Sobic.004G324900, Sobic.008G036300, Sobic.001G242300,
Sobic.010G016600, Sobic.006G248600, Sobic.010G000300, Sobic.001G129500, Sobic.004G020000, Sobic.003G320200, Sobic.010G056100, Sobic.009G242700, Sobic.009G248700, Sobic.004G263200, Sobic.007G203200, Sobic.004G267800, Sobic.002G047600, Sobic.003G392100, Sobic.009G259300, Sobic.001G304400, Sobic.001G439700, Sobic.001G376600, Sobic.008G151900, Sobic.003G409900, Sobic.007G193700, Sobic.001G097100, Sobic.003G197600, Sobic.006G046700, Sobic.002G295900,
Sobic.003G398700, Sobic.006G071096, Sobic.002G098500, Sobic.006G131500, Sobic.006G143500, Sobic.004G205400, Sobic.006G093800, Sobic.009G217300, Sobic.006G190400, Sobic.004G257200, Sobic.007G177801, Sobic.007G160600, Sobic.009G183101, Sobic.004G093100, Sobic.003G058700, Sobic.002G036200, Sobic.010G008600, Sobic.001G377800, Sobic.009G037600, Sobic.004G085400, Sobic.002G318900, Sobic.001G446300, Sobic.004G232000, Sobic.007G159700, Sobic.006G167100,
Sobic.003G002600, Sobic.004G352200, Sobic.002G376400, Sobic.003G262900, Sobic.006G168900, Sobic.004G172600, Sobic.002G365700, Sobic.006G257300, Sobic.001G115700, Sobic.004G041900, Sobic.009G029800, Sobic.006G073600, Sobic.001G193500, Sobic.001G096300, Sobic.001G051500, Sobic.001G279200, Sobic.005G022200, Sobic.001G077300, Sobic.009G093900, Sobic.010G063300, Sobic.008G143700, Sobic.007G147800, Sobic.003G199200, Sobic.001G508900, Sobic.003G031200,
Sobic.002G223000, Sobic.008G161500, Sobic.001G355400, Sobic.006G170000, Sobic.001G501900, Sobic.001G202266, Sobic.003G352750, Sobic.003G257501, Sobic.004G147500, Sobic.004G275900, Sobic.003G275700, Sobic.006G209850, Sobic.010G073100, Sobic.001G402701, Sobic.001G235700, Sobic.001G217300, Sobic.009G007800, Sobic.008G051300, Sobic.001G361400, Sobic.003G393300, Sobic.006G092100, Sobic.001G359000, Sobic.001G203500, Sobic.006G249100, Sobic.006G122100,
Sobic.004G233400, Sobic.003G009600, Sobic.002G306300, Sobic.001G181500, Sobic.001G008100, Sobic.006G265800, Sobic.005G087666, Sobic.005G129501, Sobic.003G127700, Sobic.010G253200, Sobic.001G054300, Sobic.004G195500, Sobic.008G116600, Sobic.003G179500, Sobic.009G112900, Sobic.004G315500, Sobic.008G061100, Sobic.001G433900, Sobic.007G140700, Sobic.001G058800, Sobic.008G088812, Sobic.003G199700, Sobic.003G197800, Sobic.K033000, Sobic.003G398600,
Sobic.010G028100, Sobic.003G257400, Sobic.004G270350, Sobic.004G159200, Sobic.001G078100, Sobic.009G062800, Sobic.001G488700, Sobic.001G066000, Sobic.007G056400, Sobic.003G395000, Sobic.004G195600, Sobic.004G033300, Sobic.010G171000, Sobic.006G073800, Sobic.003G332800, Sobic.002G324900, Sobic.006G243000, Sobic.008G098300, Sobic.002G326500, Sobic.001G340500, Sobic.007G168200, Sobic.001G290600, Sobic.007G168300, Sobic.003G329600, Sobic.010G109400,
Sobic.003G292300, Sobic.007G192300, Sobic.002G099866, Sobic.003G445800, Sobic.002G220700, Sobic.004G053100, Sobic.010G043800, Sobic.003G356100, Sobic.003G343500, Sobic.009G247400, Sobic.007G019400, Sobic.003G370600, Sobic.003G231100, Sobic.007G018400, Sobic.003G196600, Sobic.006G002800, Sobic.004G058100, Sobic.009G031000, Sobic.006G192600, Sobic.003G098650, Sobic.004G263000, Sobic.003G087600, Sobic.003G151200, Sobic.006G136600, Sobic.001G303100,
Sobic.002G140900, Sobic.009G026101, Sobic.001G474001, Sobic.K001650, Sobic.006G217000, Sobic.009G046800, Sobic.003G152600, Sobic.007G090900, Sobic.002G348100, Sobic.003G263001, Sobic.004G073600, Sobic.007G158300, Sobic.006G034500, Sobic.002G194000, Sobic.001G013500, Sobic.002G296300, Sobic.001G181700, Sobic.002G298201, Sobic.009G125600, Sobic.006G077500, Sobic.010G073200, Sobic.004G321100, Sobic.001G197700, Sobic.003G243500, Sobic.004G316600,
Sobic.006G024600, Sobic.006G069050, Sobic.001G544000, Sobic.008G058600, Sobic.001G004400, Sobic.002G408600, Sobic.004G050400, Sobic.010G031400, Sobic.010G222900, Sobic.004G346200, Sobic.006G148900, Sobic.007G056900, Sobic.003G027700, Sobic.009G246200, Sobic.009G016400, Sobic.007G200500, Sobic.006G275600, Sobic.003G133700, Sobic.002G015100, Sobic.004G027800, Sobic.003G328800, Sobic.004G040000, Sobic.001G113000, Sobic.003G270400, Sobic.001G542900,
Sobic.006G182500, Sobic.005G110490, Sobic.003G445300, Sobic.006G008300, Sobic.001G402050, Sobic.006G090700, Sobic.003G131500, Sobic.007G090537, Sobic.006G217400, Sobic.001G048500, Sobic.010G073800, Sobic.003G121700, Sobic.003G223500, Sobic.004G166900, Sobic.007G196900, Sobic.003G015400, Sobic.001G417200, Sobic.004G203000, Sobic.004G340400, Sobic.006G049633, Sobic.003G217500, Sobic.008G045100, Sobic.004G023100, Sobic.007G150700, Sobic.003G216400,
Sobic.006G184700, Sobic.003G297500, Sobic.004G223600, Sobic.006G262300, Sobic.009G225900, Sobic.004G308300, Sobic.004G320100, Sobic.010G013900, Sobic.001G503801, Sobic.006G171700, Sobic.003G413500, Sobic.003G360200, Sobic.009G235100, Sobic.002G270900, Sobic.009G065700, Sobic.001G482100, Sobic.004G347300, Sobic.009G149400, Sobic.001G312500, Sobic.001G318600, Sobic.003G327300, Sobic.004G359600, Sobic.004G313800, Sobic.008G008601, Sobic.010G237200,
Sobic.005G036100, Sobic.006G140400, Sobic.008G021000, Sobic.007G008800, Sobic.004G324400, Sobic.004G116050, Sobic.002G306100, Sobic.007G081400, Sobic.003G128700, Sobic.001G169100, Sobic.002G006900, Sobic.002G393400, Sobic.006G013200, Sobic.006G154000, Sobic.001G097000, Sobic.009G225200, Sobic.008G153500, Sobic.001G030300, Sobic.004G178200, Sobic.005G066800, Sobic.006G173900, Sobic.001G030200, Sobic.010G219000, Sobic.002G425500, Sobic.003G378100,
Sobic.010G205800, Sobic.004G251350, Sobic.009G046100, Sobic.001G166300, Sobic.006G239400, Sobic.009G207300, Sobic.001G482900, Sobic.008G098098, Sobic.002G418400, Sobic.009G001900, Sobic.001G434450, Sobic.003G029400, Sobic.001G509600, Sobic.007G163700, Sobic.008G017400, Sobic.007G043900, Sobic.003G064300, Sobic.004G244400, Sobic.003G282000, Sobic.004G069700, Sobic.006G116801, Sobic.003G314800, Sobic.006G167200, Sobic.001G228300, Sobic.003G102700,
Sobic.007G053500, Sobic.004G288600, Sobic.001G509000, Sobic.001G226401, Sobic.003G173950, Sobic.006G159350, Sobic.010G165500, Sobic.010G178100, Sobic.007G080100, Sobic.001G467400, Sobic.005G112100, Sobic.004G036300, Sobic.006G269501, Sobic.002G187400, Sobic.006G279200, Sobic.001G364500, Sobic.010G187600, Sobic.010G212900, Sobic.003G183700, Sobic.003G204100, Sobic.007G190466, Sobic.005G021000, Sobic.006G111600, Sobic.008G006200, Sobic.009G241200,
Sobic.001G398450, Sobic.001G138600, Sobic.010G109300, Sobic.002G085900, Sobic.008G164600, Sobic.004G130100, Sobic.009G050200, Sobic.003G352500, Sobic.001G351700, Sobic.010G020800, Sobic.003G095800, Sobic.001G007400, Sobic.001G129400, Sobic.006G274600, Sobic.003G028200, Sobic.003G265000, Sobic.008G033600, Sobic.004G016500, Sobic.007G180600, Sobic.008G022701, Sobic.001G525400, Sobic.002G022200, Sobic.010G087300, Sobic.009G024300, Sobic.007G130000,
Sobic.001G156200, Sobic.009G016500, Sobic.004G228200, Sobic.003G366300, Sobic.008G162300, Sobic.006G074300, Sobic.009G124400, Sobic.009G222600, Sobic.001G428000, Sobic.001G257300, Sobic.008G036350, Sobic.001G022600, Sobic.004G222500, Sobic.001G483300, Sobic.003G027800, Sobic.K020500, Sobic.006G106400, Sobic.006G272400, Sobic.003G315800, Sobic.008G184500, Sobic.010G018900, Sobic.003G107200, Sobic.009G203800, Sobic.001G250700, Sobic.007G217700,
Sobic.001G471050, Sobic.004G011300, Sobic.010G060701, Sobic.001G536600, Sobic.001G376400, Sobic.008G140800, Sobic.008G075300, Sobic.007G018200, Sobic.010G184900, Sobic.001G086500, Sobic.009G251600, Sobic.009G045000, Sobic.009G223300, Sobic.007G115100, Sobic.006G098500, Sobic.006G239300, Sobic.003G310300, Sobic.002G371600, Sobic.001G152000, Sobic.008G149900, Sobic.007G194500, Sobic.001G286200, Sobic.003G291000, Sobic.001G385400, Sobic.001G372600,
Sobic.001G026300, Sobic.003G027600, Sobic.001G415300, Sobic.001G132900, Sobic.004G349100, Sobic.001G130200, Sobic.007G197000, Sobic.004G359100, Sobic.007G181400, Sobic.005G025400, Sobic.005G016400, Sobic.001G255600, Sobic.006G178100, Sobic.010G195701, Sobic.007G161000, Sobic.010G089800, Sobic.009G220800, Sobic.001G309400, Sobic.001G093666, Sobic.004G048100, Sobic.003G305200, Sobic.007G152900, Sobic.002G180000, Sobic.001G086600, Sobic.006G051300,
Sobic.001G234000, Sobic.003G305900, Sobic.005G036350, Sobic.001G429100, Sobic.001G224200, Sobic.003G257600, Sobic.010G256932, Sobic.004G261700, Sobic.002G236700, Sobic.004G041700, Sobic.009G000200, Sobic.008G110600, Sobic.009G255600, Sobic.006G215650, Sobic.006G218700, Sobic.001G422600, Sobic.003G337200, Sobic.003G294200, Sobic.003G283200, Sobic.005G104850, Sobic.002G401100, Sobic.004G213200, Sobic.006G255700, Sobic.003G099500, Sobic.001G060100,
Sobic.009G128901, Sobic.003G404300, Sobic.007G133733, Sobic.001G543200, Sobic.007G207600, Sobic.007G184200, Sobic.009G151700, Sobic.004G182000, Sobic.003G041300, Sobic.010G236300, Sobic.001G466700, Sobic.006G228400, Sobic.004G326600, Sobic.003G423300, Sobic.004G346500, Sobic.009G246700, Sobic.003G119400, Sobic.006G192700, Sobic.006G138200, Sobic.010G268300, Sobic.001G352300, Sobic.001G031400, Sobic.001G008800, Sobic.006G084500, Sobic.006G216400,
Sobic.001G085000, Sobic.006G276100, Sobic.001G080100, Sobic.001G462700, Sobic.006G240700, Sobic.003G264300, Sobic.007G190700, Sobic.005G017400, Sobic.003G413900, Sobic.004G285800, Sobic.003G079400, Sobic.003G062500, Sobic.010G013200, Sobic.010G148200, Sobic.002G351801, Sobic.003G433750, Sobic.004G228300, Sobic.006G165200, Sobic.009G250000, Sobic.006G268100, Sobic.001G219300, Sobic.006G086800, Sobic.004G042800, Sobic.002G069166, Sobic.002G393950,
Sobic.006G259600, Sobic.001G361000, Sobic.006G270000, Sobic.003G016900, Sobic.006G205900, Sobic.001G282300, Sobic.004G075900, Sobic.002G043300, Sobic.006G150400, Sobic.003G117800, Sobic.006G266100, Sobic.007G043750, Sobic.001G431400, Sobic.K023500, Sobic.009G232500, Sobic.006G039800, Sobic.004G310700, Sobic.009G142600, Sobic.003G290400, Sobic.002G379800, Sobic.003G105700, Sobic.001G509700, Sobic.009G228300, Sobic.004G227500, Sobic.005G000300,
Sobic.005G022500, Sobic.003G420000, Sobic.001G152800, Sobic.009G071700, Sobic.003G196200, Sobic.004G113700, Sobic.003G017700, Sobic.003G101400, Sobic.003G086400, Sobic.003G138900, Sobic.005G175200, Sobic.001G032700, Sobic.001G311800, Sobic.006G061000, Sobic.001G508200, Sobic.001G167500, Sobic.002G284400, Sobic.006G184300, Sobic.006G272300, Sobic.009G054900, Sobic.001G309200, Sobic.007G028700, Sobic.005G059400, Sobic.010G095300, Sobic.003G121200,
Sobic.006G240900, Sobic.006G075100, Sobic.003G068000, Sobic.004G344301, Sobic.006G257200, Sobic.006G140600, Sobic.001G031200, Sobic.003G334300, Sobic.002G221000, Sobic.004G259600, Sobic.006G063600, Sobic.010G070600, Sobic.002G008500, Sobic.002G210500, Sobic.006G211200, Sobic.001G497600, Sobic.005G018050, Sobic.008G123100, Sobic.006G212900, Sobic.004G127900, Sobic.004G134500, Sobic.007G177150, Sobic.003G244700, Sobic.001G380300, Sobic.007G163800,
Sobic.003G126400, Sobic.004G243600, Sobic.003G336600, Sobic.003G423600, Sobic.006G255800, Sobic.004G028900, Sobic.006G056700, Sobic.003G184200, Sobic.001G190000, Sobic.006G119100, Sobic.001G292800, Sobic.003G396200, Sobic.009G251300, Sobic.006G080400, Sobic.003G300600, Sobic.001G174900, Sobic.006G221700, Sobic.005G044100, Sobic.006G236300, Sobic.008G100400, Sobic.003G115266, Sobic.008G184000, Sobic.003G265100, Sobic.003G198200, Sobic.001G426100,
Sobic.004G048900, Sobic.006G190500, Sobic.003G201100, Sobic.001G091900, Sobic.001G297900, Sobic.004G300900, Sobic.002G134200, Sobic.001G025600, Sobic.002G375200, Sobic.003G049400, Sobic.003G033100, Sobic.002G076600, Sobic.008G005000, Sobic.010G002800, Sobic.008G116100, Sobic.003G108700, Sobic.007G111200, Sobic.006G032300, Sobic.004G279150, Sobic.010G100800, Sobic.010G183300, Sobic.001G381300, Sobic.007G153400, Sobic.004G156666, Sobic.001G070200,
Sobic.002G045100, Sobic.010G049800, Sobic.008G134900, Sobic.004G256600, Sobic.010G076400, Sobic.007G149300, Sobic.007G182101, Sobic.010G055500, Sobic.003G204000, Sobic.003G345000, Sobic.008G144600, Sobic.010G094900, Sobic.006G255100, Sobic.003G357100, Sobic.006G128300, Sobic.006G180850, Sobic.006G120200, Sobic.008G066000, Sobic.002G007500, Sobic.004G017700, Sobic.010G263600, Sobic.009G152350, Sobic.004G351000, Sobic.008G046900, Sobic.010G022800,
Sobic.002G008600, Sobic.003G041900, Sobic.001G150700, Sobic.003G239700, Sobic.010G065700, Sobic.003G306400, Sobic.005G231800, Sobic.004G172700, Sobic.004G321400, Sobic.007G186100, Sobic.001G399400, Sobic.009G135550, Sobic.001G394600, Sobic.009G213700, Sobic.009G194200, Sobic.001G155200, Sobic.001G150800, Sobic.006G170100, Sobic.004G165900, Sobic.009G190100, Sobic.001G446000, Sobic.004G080901, Sobic.003G302300, Sobic.006G108832, Sobic.004G082050,
Sobic.003G188400, Sobic.006G083700, Sobic.003G395300, Sobic.009G228500, Sobic.009G069800, Sobic.002G258400, Sobic.001G080200, Sobic.001G031900, Sobic.001G173800, Sobic.010G234000, Sobic.001G074300, Sobic.002G133300, Sobic.003G418733, Sobic.005G014500, Sobic.006G215050, Sobic.003G201800, Sobic.001G507400, Sobic.004G217450, Sobic.001G539500, Sobic.003G084500, Sobic.001G077900, Sobic.001G008700, Sobic.006G119900, Sobic.007G074300, Sobic.003G202300,
Sobic.002G214400, Sobic.004G163300, Sobic.005G123400, Sobic.002G147300, Sobic.001G515700, Sobic.004G042900, Sobic.008G161800, Sobic.002G393200, Sobic.002G117700, Sobic.001G379200, Sobic.003G120050, Sobic.002G254600, Sobic.010G197900, Sobic.006G064000, Sobic.006G095200, Sobic.009G254800, Sobic.007G007700, Sobic.003G010800, Sobic.003G260400, Sobic.007G209500, Sobic.009G207200, Sobic.004G047800, Sobic.003G301400, Sobic.003G072500, Sobic.006G210900,
Sobic.002G374200, Sobic.006G220000, Sobic.003G252600, Sobic.008G064700, Sobic.002G044000, Sobic.001G299800, Sobic.003G158700, Sobic.003G302466, Sobic.009G131900, Sobic.005G138800, Sobic.008G035700, Sobic.002G218000, Sobic.001G457200, Sobic.009G072700, Sobic.006G242500, Sobic.008G130400, Sobic.005G002700, Sobic.005G204900, Sobic.007G128000, Sobic.009G157600, Sobic.004G307400, Sobic.008G043500, Sobic.005G028500, Sobic.004G307800, Sobic.003G353800,
Sobic.007G150900, Sobic.001G124100, Sobic.004G281400, Sobic.003G257000, Sobic.009G247601, Sobic.004G291400, Sobic.009G195500, Sobic.007G050400, Sobic.010G264300, Sobic.003G389601, Sobic.009G179600, Sobic.003G440700, Sobic.001G072900, Sobic.003G187400, Sobic.003G325100, Sobic.010G264400, Sobic.002G182000, Sobic.001G119500, Sobic.001G178250, Sobic.001G396400, Sobic.007G197450, Sobic.002G128500, Sobic.003G382300, Sobic.003G063300, Sobic.002G395700,
Sobic.006G271800, Sobic.004G061800, Sobic.009G148700, Sobic.004G034700, Sobic.004G224000, Sobic.009G201000, Sobic.010G082850, Sobic.004G018300, Sobic.007G213100, Sobic.001G514000, Sobic.003G042100, Sobic.001G155500, Sobic.003G218700, Sobic.006G258000, Sobic.001G133000, Sobic.009G025300, Sobic.003G261300, Sobic.010G019300, Sobic.006G131200, Sobic.005G132000, Sobic.008G116300, Sobic.006G176700, Sobic.002G256900, Sobic.010G266500, Sobic.005G194000,
Sobic.006G062433, Sobic.003G234200, Sobic.003G279800, Sobic.004G042700, Sobic.001G335900, Sobic.002G351900, Sobic.010G066700, Sobic.001G451200, Sobic.006G238900, Sobic.006G080900, Sobic.004G353000, Sobic.003G099100, Sobic.001G365600, Sobic.003G336550, Sobic.001G261440, Sobic.002G040500, Sobic.001G023000, Sobic.008G169101, Sobic.006G208100, Sobic.006G267700, Sobic.007G088900, Sobic.003G365700, Sobic.001G104400, Sobic.002G325400, Sobic.009G121750,
Sobic.006G231266, Sobic.001G041100, Sobic.004G343766, Sobic.006G214200, Sobic.003G390800, Sobic.001G189900, Sobic.010G000800, Sobic.003G067600, Sobic.003G436500, Sobic.006G035600, Sobic.006G187000, Sobic.003G077400, Sobic.010G072400, Sobic.001G361700, Sobic.009G104100, Sobic.007G222700, Sobic.007G193900, Sobic.010G015000, Sobic.001G541400, Sobic.003G249400, Sobic.003G106400, Sobic.005G020900, Sobic.001G478000, Sobic.005G198300, Sobic.006G281066,
Sobic.004G248600, Sobic.006G022500, Sobic.006G185300, Sobic.003G141500, Sobic.004G249500, Sobic.004G344400, Sobic.005G113766, Sobic.006G089101, Sobic.001G411200, Sobic.009G257600, Sobic.006G004500, Sobic.009G216600, Sobic.001G371000, Sobic.002G361800, Sobic.003G294300, Sobic.003G308100, Sobic.001G543100, Sobic.001G513200, Sobic.003G130650, Sobic.009G240900, Sobic.001G466600, Sobic.003G243100
